Organism: Populus trichocarpa
Source: MapMan bin assignment (PLAZA 5.0)

Genes assigned to this bin (2):
- LOC7478520 (phytochromobilin:ferredoxin oxidoreductase, chloroplastic)
- LOC7467396 (phytochromobilin:ferredoxin oxidoreductase, chloroplastic)

MapMan bin: Coenzyme metabolism > tetrapyrrol biosynthesis > heme biosynthesis and modification > phytochromobilin synthase
Identifier: 7.12.5.3
Parent bin: Coenzyme metabolism > tetrapyrrol biosynthesis > heme biosynthesis and modification
